# Arachidonic acid metabolism - Paraglaciecola sp. T6c
KEGG pathway pat00590
Organism: Paraglaciecola sp. T6c (Prokaryotes > Bacteria > other Gammaproteobacteria > Paraglaciecola)
Derived from the reference map by orthology, which does not show that the pathway is active here.
Class: Metabolism > Lipid metabolism

[Reactions]
  Phosphatidylcholine <=> Arachidonate. Phosphatidylcholine + H2O <=> 1-Acyl-sn-glycero-3-phosphocholine + Arachidonate (R01317, EC 3.1.1.4). Catalysed by phospholipase A1/A2: Patl_2081.
  Leukotriene A4 => Leukotriene B4. Leukotriene A4 + H2O <=> Leukotriene B4 (R03057, EC 3.3.2.6). Catalysed by leukotriene-A4 hydrolase: Patl_3111.
